# External stimuli response > pathogen > pattern-triggered immunity (PTI) network > bacterial elicitor response

Organism: Glycine max
Source: MapMan bin assignment (PLAZA 5.0)

External stimuli response > pathogen > pattern-triggered immunity (PTI) network > bacterial elicitor response > FLS2-BAK1 flagellin receptor complex (21):
- LOC100305355 (somatic embryogenesis receptor-like kinase-like protein)
- LOC100305440 (protein kinase)
- LOC100775335 (receptor-like cytoplasmic kinase 176)
- LOC100788119 (LRR receptor-like serine/threonine-protein kinase FLS2)
- LOC100788856 (protein kinase APK1A, chloroplastic-like)
- LOC100789884 (somatic embryogenesis receptor kinase 2)
- LOC100793817 (probable serine/threonine-protein kinase NAK-like)
- LOC100795058 (probable serine/threonine-protein kinase PBL10)
- LOC100798404 (protein kinase APK1A, chloroplastic-like)
- LOC100800522 (BRASSINOSTEROID INSENSITIVE 1-associated receptor kinase 1)
- LOC100800735 (receptor-like cytoplasmic kinase 176)
- LOC100801433 (BRASSINOSTEROID INSENSITIVE 1-associated receptor kinase 1)
- LOC100804180 (BRASSINOSTEROID INSENSITIVE 1-associated receptor kinase 1)
- LOC100804708 (BRASSINOSTEROID INSENSITIVE 1-associated receptor kinase 1)
- LOC100809679 (protein kinase APK1A, chloroplastic-like)
- LOC100813918 (somatic embryogenesis receptor kinase 2)
- LOC100817960 (LRR receptor-like serine/threonine-protein kinase FLS2-like)
- LOC100818744 (receptor-like cytoplasmic kinase 176)
- LOC100819620 (probable serine/threonine-protein kinase NAK-like)
- LOC106795104 (receptor-like cytoplasmic kinase 176)
- SERK1 (somatic embryogenesis receptor kinase)

External stimuli response > pathogen > pattern-triggered immunity (PTI) network > bacterial elicitor response > protein kinase (BSK1) (2):
- LOC100781583 (serine/threonine-protein kinase BSK1)
- LOC100808907 (serine/threonine-protein kinase BSK1)

External stimuli response > pathogen > pattern-triggered immunity (PTI) network > bacterial elicitor response > protein kinase (PCRK) (6):
- LOC100305425 (protein kinase)
- LOC100305438 (receptor-like cytoplasmic kinase1-like protein)
- LOC100790026 (serine/threonine-protein kinase PCRK1)
- LOC100811825 (serine/threonine-protein kinase PCRK1)
- LOC100813060 (serine/threonine-protein kinase PCRK1)
- LOC100817276 (serine/threonine-protein kinase PCRK1)

Identifier: 26.9.1.1
Parent bin: External stimuli response > pathogen > pattern-triggered immunity (PTI) network
Child terms with annotated genes: External stimuli response > pathogen > pattern-triggered immunity (PTI) network > bacterial elicitor response > FLS2-BAK1 flagellin receptor complex (21); External stimuli response > pathogen > pattern-triggered immunity (PTI) network > bacterial elicitor response > protein kinase (BSK1) (2); External stimuli response > pathogen > pattern-triggered immunity (PTI) network > bacterial elicitor response > protein kinase (PCRK) (6)
